Glycerolipid metabolism in Deinococcus radiodurans R1
Subsystem of EMBL GEMs Deinococcus radiodurans R1, a genome-scale metabolic model of Deinococcus radiodurans R1. It holds 3 reactions and 3 genes.
The model file names no subsystems; reactions are grouped by the subsystem or pathway that their identifiers have in BiGG, VMH, KEGG or MetaCyc, so a group may be only a fragment of its pathway.

1. Alcohol dehydrogenase  glycerol  NADP, EC 1.1.1.72
   D-Glyceraldehyde + H+ + NADPH -> Glycerol + NADP+  (cytosol)
   Genes: NP_295613.1

2. Dihydroxyacetone kinase, EC 2.7.1.29
   ATP + Dihydroxyacetone -> ADP + Dihydroxyacetone phosphate + H+  (cytosol)
   Genes: NP_295658.1

3. D-Glyceraldehyde dehydrogenase, EC 1.2.1.3
   D-Glyceraldehyde + H2O + NAD+ -> (R)-Glycerate + 2 H+ + NADH  (cytosol)
   Genes: NP_285671.1

Genes: NP_295613.1, NP_295658.1, NP_285671.1